Organism: Oleiphilus messinensis. Proteins placed by automatic annotation (unreviewed entries).

Sub-pathway: dUMP from dCTP (dUTP route)
Step 1 of 2: dCTP deaminase (EC 3.5.4.13). Genes: dcd (OLMES_3624, A0A1Y0IB03)
  dCTP + H2O + H(+) = dUTP + NH4(+) [RHEA:22680]
Step 2 of 2: dUTP diphosphatase (EC 3.6.1.23). Genes: dut (OLMES_4567, A0A1Y0IGL4)
  dUTP + H2O = dUMP + diphosphate + H(+) [RHEA:10248]

Pathway: dUMP biosynthesis (pyrimidine metabolism) in Oleiphilus messinensis.
